A KEGG organism pathway
Organism: Lachnoanaerobaculum gingivalis (Prokaryotes > Bacteria > Clostridia > Lachnoanaerobaculum)
The steps and any description are KEGG's general ones. This genome's genes are matched to them by orthology.

[Genes]
  QJR73_05175: N-acetylmuramoyl-L-alanine amidase [K01448; EC 3.5.1.28]
  QJR73_08480: N-acetylmuramoyl-L-alanine amidase [K01448; EC 3.5.1.28]
  QJR73_00130: trypsin-like peptidase domain-containing protein [K04771; EC 3.4.21.107]
  mprF (QJR73_04875): bifunctional lysylphosphatidylglycerol flippase/synthetase MprF [K14205; EC 2.3.2.3]

The pathway described above: Cationic antimicrobial peptide (CAMP) resistance - Lachnoanaerobaculum gingivalis
KEGG pathway lgg01503
Class: Human Diseases > Drug resistance: antimicrobial
